Phospholipid metabolism in Levilactobacillus senmaizukei DSM 21775 = NBRC 103853

Class: Lipid metabolism. Proteins placed by automatic annotation (unreviewed entries).

Member: acyl phosphate:glycerol-3-phosphate acyltransferase (EC 2.3.1.275). Genes: plsY (FD13_GL001758, A0A0R2DF21)
  an acyl phosphate + sn-glycerol 3-phosphate = a 1-acyl-sn-glycero-3-phosphate + phosphate [RHEA:34075]
Member: phosphate acyltransferase (EC 2.3.1.274). Genes: plsX (FD13_GL002145, A0A0R2DEA0)
  a fatty acyl-[ACP] + phosphate = an acyl phosphate + holo-[ACP] [RHEA:42292]
